Carbohydrate-active enzymes of one genome, by CAZy family (JGI protein ids).
Glycoside Hydrolases (GH) in 74 proteins; GlycosylTransferases (GT) in 166 proteins; Carbohydrate Esterases (CE) in 1 proteins; Auxiliary Activitys (AA) in 31 proteins; Carbohydrate-Binding Modules (CBM) in 42 proteins

GH1 (2): 16135; 12028
GH2 (2): 17739; 3040
GH3 (1): 12909
GH5 (8): 15987; 16587; 1133; 10422; 3281; 11492; 16748; 11132
GH9 (2): 9232; 9230
GH13 (4): 17889; 17596; 17871; 17276
GH14 (3): 14714; 15809; 1043
GH16 (3): 12021; 3562; 10851
GH16+GH16 (1): 12074
GH18 (5): 2170; 13826; 2340; 10766; 70
GH18+CBM18+CBM18+CBM18 (1): 13696
GH18+CBM18+CBM18+CBM18+CBM18 (1): 5353
GH20 (1): 2864
GH27 (1): 630
GH28 (1): 4649
GH31 (2): 12554; 12466
GH32 (5): 3622; 3736; 5637; 3737; 3424
GH36 (1): 7563
GH37 (1): 12576
GH38 (1): 1857
GH47 (2): 16562; 15663
GH63 (2): 5575; 2079
GH77 (1): 12276
GH81+GH81 (1): 3880
GH85 (1): 5636
GH99 (1): 12435
GH125 (1): 17915
GH135+GH114 (1): 15820
GH146 (2): 11842; 11841
GHnc (6): 10884; 10521; 10942; 12845; 10882; 14433
GT1 (6): 5728; 7702; 16491; 16177; 16053; 9871
GT2 (7): 14666; 10631; 1193; 7242; 8030; 17944; 11549
GT2+GT4+GT4 (1): 17939
GT4 (8): 1326; 4122; 911; 10921; 10344; 5671; 177; 7651
GT5 (8): 9015; 7505; 4068; 7548; 14404; 13217; 12356; 5572
GT8 (1): 1496
GT10 (1): 19263
GT20 (3): 7471; 7848; 15027
GT23 (1): 19249
GT24 (1): 13694
GT28 (2): 5716; 4232
GT30 (1): 5658
GT31 (1): 3873
GT32 (6): 10855; 4089; 7404; 6465; 7401; 7402
GT33 (1): 3950
GT34 (2): 2960; 749
GT35 (2): 4744; 16570
GT41 (1): 4732
GT47 (39): 11057; 14894; 15026; 9022; 18320; 19162; 19157; 6337; 2724; 3721; 11058; 10732; 12735; 10865; 12761; 16230; 4536; 17813; 15918; 13690; 5184; 5507; 13300; 18748; 3181; 12799; 12762; 19222; 3722; 6674; 1678; 10453; 13299; 18463; 14895; 5514; 1682; 11688; 6388
GT47+GT47 (1): 4535
GT48 (7): 12324; 5454; 12358; 13233; 12351; 12631; 15678
GT49 (9): 994; 16018; 8250; 14603; 18432; 15455; 6369; 8747; 211
GT50 (1): 6241
GT57 (2): 19147; 7672
GT59 (1): 977
GT60 (3): 10941; 8300; 8301
GT64 (1): 3573
GT66 (2): 16414; 18429
GT69 (1): 4321
GT71 (2): 10532; 17941
GT75 (3): 19241; 5229; 14491
GT76 (1): 16131
GT77 (9): 16721; 10; 5291; 10727; 13140; 6560; 16471; 15358; 3111
GT95 (4): 18503; 773; 7668; 4318
GT96 (1): 4041
GT105 (1): 755
GT114 (1): 17914
GTnc (22): 12774; 1612; 2114; 2048; 10401; 8939; 4026; 19246; 18550; 12; 223; 14701; 9926; 19204; 11; 2046; 13466; 10504; 3051; 10400; 13467; 19137
CE11 (1): 7255
AA1 (1): 10429
AA2 (3): 10049; 15284; 18863
AA3 (1): 3896
AA5 (18): 15060; 8055; 11478; 11573; 7347; 2588; 11479; 7033; 7348; 2589; 5512; 9273; 15774; 13872; 11480; 9280; 2587; 18192
AA6 (4): 2282; 2279; 2281; 2278
AA15 (1): 14778
AA15+CBM14+CBM14+GH18 (1): 16040
AA15+GH9 (1): 14717
AAnc (1): 746
CBM18 (1): 8429
CBM20 (11): 11716; 14696; 8981; 18647; 14695; 4772; 8574; 10142; 2145; 19180; 18973
CBM20+CBM20 (2): 18646; 18648
CBM20+CBM20+CBM20 (1): 3282
CBM20+CBM20+GH77 (1): 10322
CBM21 (1): 14632
CBM25 (1): 10377
CBM41+CBM48+GH13 (1): 3004
CBM45 (1): 16467
CBM45+CBM45 (1): 16095
CBM47 (2): 6630; 16605
CBM48 (3): 11550; 18407; 2321
CBM48+CBM48 (1): 15242
CBM48+GH13 (5): 15388; 12980; 2006; 14708; 11640
CBM50 (2): 16636; 7793
CBM50+CBM50 (1): 18626
CBM53 (1): 5772
CBM53+CBM53 (1): 5570
CBM53+CBM53+CBM53+GT5 (1): 15210

This is Chlamydomonas reinhardtii v5.6 (Chlre5_6).